Pathway: Nitrotoluene degradation - Microbacterium foliorum
KEGG pathway mfol00633
Organism: Microbacterium foliorum (Prokaryotes > Bacteria > Actinomycetota > Microbacterium)
The steps and any description are KEGG's general ones. This genome's genes are matched to them by orthology.
Class: Metabolism > Xenobiotics biodegradation and metabolism

Reactions:
Trinitrotoluene => 4-Hydroxylamino-2,6-dinitrotoluene. Trinitrotoluene + 2 NADPH + 2 H+ <=> 4-Hydroxylamino-2,6-dinitrotoluene + 2 NADP+ + H2O (R08014, EC 1.-.-.-). Catalysed by N-ethylmaleimide reductase: DXT68_14020.
Trinitrotoluene => 4-Hydroxylamino-2,6-dinitrotoluene. Trinitrotoluene + 2 NADH + 2 H+ <=> 4-Hydroxylamino-2,6-dinitrotoluene + 2 NAD+ + H2O (R08017, EC 1.-.-.-). Catalysed by N-ethylmaleimide reductase: DXT68_14020.
Trinitrotoluene => 2-Hydroxylamino-4,6-dinitrotoluene. Trinitrotoluene + 2 NADH + 2 H+ <=> 2-Hydroxylamino-4,6-dinitrotoluene + 2 NAD+ + H2O (R08042, EC 1.-.-.-). Catalysed by N-ethylmaleimide reductase: DXT68_14020.
